Organism: Lactuca sativa
Source: MapMan bin assignment (PLAZA 5.0)

Genes assigned to this bin (6):
Lsat_1_v5_gn_4_172200 Lsat_1_v5_gn_5_22961 Lsat_1_v5_gn_3_53761 Lsat_1_v5_gn_6_85021 Lsat_1_v5_gn_4_110720 Lsat_1_v5_gn_5_23001

MapMan bin: Cytoskeleton organisation > microtubular network > microtubule dynamics > microtubule (MT) plus-end-tracking > MT plus-end-tracking protein (SPR1)
Identifier: 20.1.5.1.3
Parent bin: Cytoskeleton organisation > microtubular network > microtubule dynamics > microtubule (MT) plus-end-tracking
